Organism: Homo sapiens

Components:
1. TNFRSF6B (Tumor necrosis factor receptor superfamily member 6B, UniProt O95407)
2. FBXO3 (F-box only protein 3, UniProt Q9UK99)

hu.MAP: huMAP3_07448.1
Evidence: machine learning method evidence used in automatic assertion (ECO:0008004)

Complex: Predicted complex FBXO3-TNFRSF6B
Complex Portal accession: CPX-25147